Regulon: Zosma11g00600 targets
Species: Zostera marina
Database: PlantRegMap
Method: promoter scan with the factor's binding motif, no further support

Genes with the motif in their promoter (264):
Zosma75g00750, Zosma14g00310, Zosma199g00130, Zosma67g00160, Zosma117g00110, Zosma19g00330, Zosma34g00840, Zosma86g00700, Zosma49g00250, Zosma155g00090, Zosma80g00400, Zosma125g00050, Zosma9g01130, Zosma477g00110, Zosma74g00330, Zosma356g00070, Zosma1g00120, Zosma115g00020, Zosma113g00510, Zosma52g00060, Zosma85g01000, Zosma477g00100, Zosma156g00210, Zosma204g00060, Zosma170g00560,
Zosma205g00420, Zosma110g00230, Zosma287g00130, Zosma2082g00020, Zosma117g00360, Zosma13g00580, Zosma21g01040, Zosma244g00120, Zosma81g00620, Zosma1216g00020, Zosma75g00230, Zosma288g00020, Zosma22g01280, Zosma378g00080, Zosma5g01100, Zosma206g00240, Zosma29g00040, Zosma33g00720, Zosma224g00330, Zosma93g00720, Zosma87g00940, Zosma63g00630, Zosma211g00150, Zosma122g00420, Zosma289g00310,
Zosma143g00220, Zosma415g00190, Zosma78g00310, Zosma10g00870, Zosma10g00490, Zosma14g01210, Zosma147g00310, Zosma1g03440, Zosma251g00080, Zosma6g01550, Zosma52g00200, Zosma70g00090, Zosma2g00950, Zosma177g00390, Zosma63g00650, Zosma63g00520, Zosma30g01030, Zosma10g01260, Zosma34g01000, Zosma3g00080, Zosma57g00200, Zosma240g00160, Zosma91g00250, Zosma15g01130, Zosma118g00290,
Zosma495g00080, Zosma114g00060, Zosma48g00620, Zosma328g00030, Zosma30g00470, Zosma21g00510, Zosma63g00540, Zosma238g00170, Zosma159g00230, Zosma92g00770, Zosma584g00010, Zosma427g00130, Zosma7g01180, Zosma192g00400, Zosma1g03350, Zosma259g00230, Zosma172g00090, Zosma4g00700, Zosma379g00130, Zosma69g00800, Zosma135g00180, Zosma7g01150, Zosma97g00790, Zosma15g00680, Zosma179g00040,
Zosma137g00380, Zosma120g00230, Zosma189g00340, Zosma54g00360, Zosma178g00510, Zosma34g00620, Zosma530g00030, Zosma23g01170, Zosma33g01330, Zosma199g00120, Zosma9g00710, Zosma474g00020, Zosma22g01410, Zosma1g02160, Zosma313g00270, Zosma37g00030, Zosma51g00170, Zosma27g00730, Zosma6g00570, Zosma34g00690, Zosma2g02170, Zosma290g00140, Zosma17g00190, Zosma133g00710, Zosma185g00650,
Zosma136g00160, Zosma22g00570, Zosma93g00760, Zosma35g00690, Zosma27g01050, Zosma292g00060, Zosma99g00600, Zosma86g00100, Zosma200g00090, Zosma106g00480, Zosma10g00890, Zosma25g01050, Zosma74g00170, Zosma32g00380, Zosma183g00020, Zosma100g00260, Zosma117g00220, Zosma226g00260, Zosma5g02630, Zosma208g00290, Zosma42g00670, Zosma266g00060, Zosma13g00110, Zosma155g00360, Zosma14g00190,
Zosma52g00620, Zosma58g00080, Zosma150g00100, Zosma41g00530, Zosma305g00160, Zosma10g00860, Zosma205g00080, Zosma30g00460, Zosma2g01670, Zosma44g00430, Zosma101g00050, Zosma94g00370, Zosma187g00180, Zosma215g00050, Zosma23g00890, Zosma69g00700, Zosma48g00750, Zosma20g00130, Zosma109g00410, Zosma314g00180, Zosma208g00210, Zosma75g00260, Zosma165g00450, Zosma113g00610, Zosma54g00830,
Zosma161g00380, Zosma262g00130, Zosma157g00210, Zosma202g00090, Zosma239g00290, Zosma373g00180, Zosma24g01030, Zosma287g00270, Zosma122g00150, Zosma17g00860, Zosma11g00490, Zosma154g00240, Zosma14g01530, Zosma101g00160, Zosma125g00040, Zosma1g00110, Zosma206g00310, Zosma289g00420, Zosma157g00200, Zosma393g00110, Zosma64g00090, Zosma60g00120, Zosma15g01140, Zosma350g00140, Zosma49g00290,
Zosma52g01230, Zosma267g00190, Zosma161g00210, Zosma7g01540, Zosma19g00300, Zosma185g00640, Zosma5g00220, Zosma23g00150, Zosma149g00060, Zosma545g00070, Zosma24g01020, Zosma127g00050, Zosma60g00560, Zosma39g00170, Zosma103g00580, Zosma11g01140, Zosma24g00230, Zosma862g00010, Zosma175g00250, Zosma166g00470, Zosma172g00190, Zosma463g00040, Zosma56g01590, Zosma52g01340, Zosma32g00260,
Zosma75g00270, Zosma70g00400, Zosma68g00720, Zosma96g00150, Zosma63g00560, Zosma14g01350, Zosma181g00230, Zosma189g00550, Zosma6g00550, Zosma140g00240, Zosma161g00290, Zosma37g01390, Zosma164g00320, Zosma103g00420, Zosma202g00080, Zosma77g00410, Zosma59g00520, Zosma23g00420, Zosma56g01290, Zosma41g00220, Zosma102g00100, Zosma164g00230, Zosma162g00550, Zosma167g00170, Zosma113g00380,
Zosma218g00200, Zosma105g00730, Zosma154g00200, Zosma154g00230, Zosma129g00180, Zosma6g00080, Zosma67g00560, Zosma1g00700, Zosma117g00510, Zosma15g00670, Zosma241g00240, Zosma29g00160, Zosma320g00040, Zosma155g00130
